Organism: Hordeum vulgare
Source: MapMan bin assignment (PLAZA 5.0)

Aminotransferase (5):
Horvu_MOREX_4H01G370600, Horvu_MOREX_1H01G339400, Horvu_MOREX_2H01G588000, Horvu_MOREX_4H01G522600, Horvu_MOREX_1H01G011500

Alpha-keto dehydrogenase complex (5):
Horvu_MOREX_1H01G090600, Horvu_MOREX_1H01G154500, Horvu_MOREX_2H01G076800, Horvu_MOREX_5H01G196100, Horvu_MOREX_6H01G044700

Isovaleryl-CoA-dehydrogenase (1):
Horvu_MOREX_1H01G091100

3-hydroxyisobutyryl-CoA hydrolase (2):
Horvu_MOREX_1H01G315500, Horvu_MOREX_1H01G342300

Leucine (6):
Horvu_MOREX_5H01G240600, Horvu_MOREX_3H01G247900, Horvu_MOREX_6H01G368500, Horvu_MOREX_6H01G368600, Horvu_MOREX_5H01G075600, Horvu_MOREX_7H01G105100

Valine (2):
Horvu_MOREX_2H01G664300, Horvu_MOREX_7H01G630600

Isoleucine (1):
Horvu_MOREX_7H01G630600

Acyl-CoA dehydrogenase oxidation (6):
Horvu_MOREX_1H01G295900, Horvu_MOREX_5H01G007500, Horvu_MOREX_5H01G659100, Horvu_MOREX_5H01G700500, Horvu_MOREX_6H01G223300, Horvu_MOREX_6H01G593400

MapMan bin: Amino acid metabolism > degradation > branched-chain amino acid
Identifier: 4.2.7
Parent bin: Amino acid metabolism > degradation
Child terms with annotated genes: Amino acid metabolism > degradation > branched-chain amino acid > branched-chain aminotransferase (BCAT) (5); Amino acid metabolism > degradation > branched-chain amino acid > branched-chain alpha-keto acid dehydrogenase complex (5); Amino acid metabolism > degradation > branched-chain amino acid > isovaleryl-CoA-dehydrogenase (IVDH) (1); Amino acid metabolism > degradation > branched-chain amino acid > 3-hydroxyisobutyryl-CoA hydrolase (CHY) (2); Amino acid metabolism > degradation > branched-chain amino acid > leucine (6); Amino acid metabolism > degradation > branched-chain amino acid > valine (2); Amino acid metabolism > degradation > branched-chain amino acid > isoleucine (1); Amino acid metabolism > degradation > branched-chain amino acid > acyl-CoA dehydrogenase oxidation (6)
